Organism: Rosellinia necatrix. Proteins placed by automatic annotation (unreviewed entries).

Sub-pathway: glutathione from L-cysteine and L-glutamate
Step 1 of 2: glutamate--cysteine ligase (EC 6.3.2.2). Genes: SAMD00023353_1400960 (A0A1W2TCV3)
  L-cysteine + L-glutamate + ATP = gamma-L-glutamyl-L-cysteine + ADP + phosphate + H(+) [RHEA:13285]
Step 2 of 2: glutathione synthase (EC 6.3.2.3). Genes: SAMD00023353_3701060 (A0A1W2TM17)
  gamma-L-glutamyl-L-cysteine + glycine + ATP = glutathione + ADP + phosphate + H(+) [RHEA:13557]

Not placed at a step:
Other members. Genes: SAMD00023353_1100670 (A0A1S7UN44)

Pathway: glutathione biosynthesis (sulfur metabolism) in Rosellinia necatrix.
